Organism: Oryza sativa Kitaake
Source: MapMan bin assignment (PLAZA 5.0)

Genes assigned to this bin (1):
- OsKitaake09g072300

MapMan bin: RNA processing > messenger ribonucleoparticle (mRNP) export > TREX/THO mRNP trafficking complex > THO subcomplex > component THOC6
Identifier: 16.10.1.1.5
Parent bin: RNA processing > messenger ribonucleoparticle (mRNP) export > TREX/THO mRNP trafficking complex > THO subcomplex
